Pathway: Taste transduction - Neophocaena asiaeorientalis asiaeorientalis (Yangtze finless porpoise)
KEGG pathway nasi04742
Organism: Neophocaena asiaeorientalis asiaeorientalis (Yangtze finless porpoise) (Eukaryotes > Animals > Mammals > Artiodactyla)
The steps and any description are KEGG's general ones. This genome's genes are matched to them by orthology.
Class: Organismal Systems > Sensory system

[Interactions and regulation (reference wiring, genes placed by orthology)]
Saccharin sodium anhydrous/Acesulfame potassium (NF)/Cyclamate activates the complex of TAS1R3 + TAS1R2.
The complex of TAS1R3 + TAS1R2 activates GNB3/GNG13.
GNB3/GNG13 activates PLCB2 group (PLCB2, PLCB3, PLCB1, PLCB4) and PDE1B/PDE1C/PDE1A.
PLCB2 group activates D-myo-Inositol 1,4,5-trisphosphate.
D-myo-Inositol 1,4,5-trisphosphate activates ITPR3.
Sucrose/D-Fructose/D-Glucose activates the complex of TAS1R3 + TAS1R2.
D-Phenylalanine/D-Alanine/D-Serine activates the complex of TAS1R3 + TAS1R2.
ADCY4/ADCY6/ADCY8 activates 3',5'-Cyclic AMP.
3',5'-Cyclic AMP activates PRKACA/PRKACB.
TAS1R2 binds TAS1R3.
Calcium cation activates TRPM5.
GMP activates GRM1/GRM4 and the complex of TAS1R1 + TAS1R3.
The complex of TAS1R1 + TAS1R3 activates GNB3/GNG13.
IMP activates GRM1/GRM4 and the complex of TAS1R1 + TAS1R3.
L-Glutamate activates GRM1/GRM4 and the complex of TAS1R1 + TAS1R3.
TAS1R1 binds TAS1R3.
Acetylcholine activates CHRM3.
ATP activates P2RX2, P2RX3, P2RY1 and P2RY4.
Hydrochloric acid activates PKD2L1.
Citrate activates PKD2L1.
(S)-Malate activates PKD2L1.
4-Aminobutanoate activates GABBR2/GABBR1 and GABRA2 group (GABRA2, GABRA4, GABRA5, GABRA1, GABRA6, GABRA3).
Serotonin activates HTR1E group (HTR1E, HTR1B, HTR1A, HTR1F, HTR1D).
Serotonin activates HTR3B/HTR3A/112415335 [HTR3] by binding.

[Genes]
ENTPD2 (112411189): ectonucleoside triphosphate diphosphohydrolase 2 isoform X1 [K01509; EC 3.6.1.-]
CHRM3 (112410727): muscarinic acetylcholine receptor M3 [K04131]
HTR1E (112392171): 5-hydroxytryptamine receptor 1E [K04153]
HTR1B (112407972): 5-hydroxytryptamine receptor 1B [K04153]
HTR1A (112407999): 5-hydroxytryptamine receptor 1A [K04153]
HTR1F (112410698): 5-hydroxytryptamine receptor 1F [K04153]
HTR1D (112414245): 5-hydroxytryptamine receptor 1D [K04153]
P2RY1 (112415938): P2Y purinoceptor 1 [K04270]
P2RY4 (112407183): LOW QUALITY PROTEIN: P2Y purinoceptor 4 [K04271]
CACNA1A (112414738): voltage-dependent calcium channel P/Q type alpha-1A [K04344]
PRKACA (112414741): cAMP-dependent protein kinase catalytic subunit alpha [K04345; EC 2.7.11.11]
PRKACB (112415075): cAMP-dependent protein kinase catalytic subunit beta isoform X1 [K04345; EC 2.7.11.11]
GNG13 (112409571): guanine nucleotide-binding protein G(I)/G(S)/G(O) subunit gamma-13 [K04547]
GRM1 (112401627): metabotropic glutamate receptor 1 isoform X1 [K04603]
GRM4 (112413929): metabotropic glutamate receptor 4 isoform X1 [K04607]
GABBR2 (112392619): gamma-aminobutyric acid type B receptor subunit 2 [K04615]
GABBR1 (112412594): gamma-aminobutyric acid type B receptor subunit 1 isoform X1 [K04615]
TAS1R1 (112407023): LOW QUALITY PROTEIN: taste receptor type 1 member 1 [K04624]
TAS1R2 (112402685): LOW QUALITY PROTEIN: taste receptor type 1 member 2 [K04625]
TAS1R3 (112409864): LOW QUALITY PROTEIN: taste receptor type 1 member 3 [K04626]
HTR3B (112403948): 5-hydroxytryptamine receptor 3 [K04819]
HTR3A (112404004): 5-hydroxytryptamine receptor 3 [K04819]
112415335: 5-hydroxytryptamine receptor 3 [K04819]
SCNN1A (112391902): amiloride-sensitive sodium channel subunit alpha [K04824]
SCNN1B (112399393): amiloride-sensitive sodium channel subunit beta [K04825]
SCNN1G (112399466): amiloride-sensitive sodium channel subunit gamma [K04827]
ASIC2 (112394406): acid-sensing ion channel 2 [K04828]
SCN2A (112393568): voltage-gated sodium channel type II alpha [K04834]
112393571: voltage-gated sodium channel type III alpha [K04836]
SCN9A (112393602): voltage-gated sodium channel type IX alpha [K04841]
CACNA1C (112391637): voltage-dependent L-type calcium channel subunit alpha-1C isoform X1 [K04850]
KCNK5 (112413986): potassium channel subfamily K member 5 [K04916]
HCN4 (112410912): hyperpolarization activated cyclic nucleotide-gated potassium channel 4 [K04957]
ITPR3 (112414026): inositol 1,4,5-trisphosphate receptor type 3 [K04960]
TRPM5 (112402351): transient receptor potential cation channel subfamily M member 5 [K04980]
PKD2L1 (112392932): polycystin 2L1 [K04990]
GABRA2 (112390670): gamma-aminobutyric acid receptor subunit alpha [K05175]
GABRA4 (112390673): gamma-aminobutyric acid receptor subunit alpha [K05175]
GABRA5 (112397536): gamma-aminobutyric acid receptor subunit alpha [K05175]
GABRA1 (112405094): gamma-aminobutyric acid receptor subunit alpha [K05175]
GABRA6 (112405099): gamma-aminobutyric acid receptor subunit alpha [K05175]
GABRA3 (112409759): gamma-aminobutyric acid receptor subunit alpha [K05175]
P2RX2 (112396248): P2X purinoceptor 2 [K05216]
P2RX3 (112402356): P2X purinoceptor 3 [K05217]
PLCB2 (112391181): 1-phosphatidylinositol 4,5-bisphosphate phosphodiesterase beta-2 isoform X1 [K05858; EC 3.1.4.11]
PLCB3 (112402291): 1-phosphatidylinositol 4,5-bisphosphate phosphodiesterase beta-3 [K05858; EC 3.1.4.11]
PLCB1 (112412530): 1-phosphatidylinositol 4,5-bisphosphate phosphodiesterase beta-1 [K05858; EC 3.1.4.11]
PLCB4 (112412538): 1-phosphatidylinositol 4,5-bisphosphate phosphodiesterase beta-4 [K05858; EC 3.1.4.11]
GNB3 (112391810): guanine nucleotide-binding protein G(I)/G(S)/G(T) subunit beta-3 isoform X1 [K07825]
ADCY4 (112405010): adenylate cyclase type 4 isoform X1 [K08044; EC 4.6.1.1]
ADCY6 (112394265): adenylate cyclase type 6 [K08046; EC 4.6.1.1]
ADCY8 (112397114): adenylate cyclase type 8 [K08048; EC 4.6.1.1]
TAS2R1 (112404530): LOW QUALITY PROTEIN: taste receptor type 2 member 1 [K08474]
TAS2R16 (112408206): LOW QUALITY PROTEIN: taste receptor type 2 member 16 [K08474]
TAS2R38 (112408459): LOW QUALITY PROTEIN: taste receptor type 2 member 38 [K08474]
TAS2R5 (112408481): LOW QUALITY PROTEIN: taste receptor type 2 member 5 [K08474]
TAS2R4 (112408483): LOW QUALITY PROTEIN: taste receptor type 2 member 4 [K08474]
TAS2R3 (112408484): LOW QUALITY PROTEIN: taste receptor type 2 member 3 [K08474]
PDE1B (112394216): calcium/calmodulin-dependent 3',5'-cyclic nucleotide phosphodiesterase 1B isoform X1 [K13755; EC 3.1.4.17]
PDE1C (112394467): calcium/calmodulin-dependent 3',5'-cyclic nucleotide phosphodiesterase 1C isoform X1 [K13755; EC 3.1.4.17]
PDE1A (112414314): calcium/calmodulin-dependent 3',5'-cyclic nucleotide phosphodiesterase 1A [K13755; EC 3.1.4.17]
